# Other glycan degradation - Cynara cardunculus var. scolymus (artichoke)
KEGG pathway ccav00511
Organism: Cynara cardunculus var. scolymus (artichoke) (Eukaryotes > Plants > Eudicots > Daisy family)
Derived from the reference map by orthology, which does not show that the pathway is active here.
Class: Metabolism > Glycan biosynthesis and metabolism

## Genes
- 112513887: uncharacterized protein LOC112513887 isoform X1 [K01190; EC 3.2.1.23]
- 112510468: beta-galactosidase 17 [K12309; EC 3.2.1.23]
- 112505026: LOW QUALITY PROTEIN: beta-hexosaminidase 2-like [K12373; EC 3.2.1.52]
- 112509685: beta-hexosaminidase 1 [K12373; EC 3.2.1.52]
- 112523684: beta-hexosaminidase 2 [K12373; EC 3.2.1.52]
- 112524892: beta-hexosaminidase 3 [K12373; EC 3.2.1.52]
- LOC112508739 (112508739): probable alpha-mannosidase At5g13980 [K01191; EC 3.2.1.24]
- LOC112513710 (112513710): alpha-mannosidase [K01191; EC 3.2.1.24]
- LOC112515137 (112515137): alpha-mannosidase At3g26720-like isoform X1 [K01191; EC 3.2.1.24]
- 112528917: cytosolic endo-beta-N-acetylglucosaminidase 1-like [K01227; EC 3.2.1.96]
- LOC112521178 (112521178): alpha-L-fucosidase 1 [K01206; EC 3.2.1.51]
- LOC112511035 (112511035): alpha-L-fucosidase 1-like [K01206; EC 3.2.1.51]
- 112500945: alpha-L-fucosidase 2 [K15923; EC 3.2.1.51]
- 112523631: probable isoaspartyl peptidase/L-asparaginase 3 isoform X1 [K01444; EC 3.5.1.26]
- 112505846: non-lysosomal glucosylceramidase isoform X1 [K17108; EC 3.2.1.45]
- 112521148: non-lysosomal glucosylceramidase-like isoform X1 [K17108; EC 3.2.1.45]
- 112513473: non-lysosomal glucosylceramidase-like isoform X1 [K17108; EC 3.2.1.45]
